L-homocysteine biosynthesis in Flavisolibacter ginsenosidimutans

Class: Amino-acid biosynthesis. Proteins placed by automatic annotation (unreviewed entries).

Sub-pathway: L-homocysteine from S-adenosyl-L-homocysteine
Step 1 of 1: adenosylhomocysteinase (EC 3.13.2.1). Genes: ahcY (FSB75_02000, A0A5B8UE75)
  S-adenosyl-L-homocysteine + H2O = L-homocysteine + adenosine [RHEA:21708]
